Clusters of the STRING functional association network
Organism: Bombyx mori
Each line gives the genes, then the name.

H9IV72_BOMMO, H9J0H7_BOMMO, H9J6A1_BOMMO, H9J8A8_BOMMO, H9JHL6_BOMMO -> Oxidoreductase FAD-binding domain, and Molybdenum ion binding
arg, H9ISF7_BOMMO, H9IT90_BOMMO, Lap, H9IWA5_BOMMO, H9IWG3_BOMMO, H9IXI2_BOMMO, Tan, H9IYX2_BOMMO, H9J131_BOMMO, H9J132_BOMMO, H9J133_BOMMO, H9J227_BOMMO, H9J885_BOMMO, H9J8A9_BOMMO, H9J8D6_BOMMO, H9JA19_BOMMO, H9JAR1_BOMMO, H9JBC8_BOMMO, H9JBI1_BOMMO, H9JBS0_BOMMO, H9JDK4_BOMMO, H9JDY1_BOMMO, H9JEV6_BOMMO, H9JKS1_BOMMO, H9JLF1_BOMMO, H9JLG8_BOMMO, H9JLK1_BOMMO, H9JLK7_BOMMO, H9JMF4_BOMMO, H9JN97_BOMMO, H9JN98_BOMMO, H9JN99_BOMMO, H9JPZ5_BOMMO, H9JPZ6_BOMMO, H9JR55_BOMMO, H9JSL5_BOMMO, H9JTY2_BOMMO, H9JUM1_BOMMO, H9JUM2_BOMMO, H9JWA2_BOMMO, H9JWL0_BOMMO, Q2F5Y9_BOMMO, Q53EK0_BOMMO -> Mixed, incl. Arginine and proline metabolism, and Aminoacylase activity
arg, H9IT90_BOMMO, Lap, Tan, H9J227_BOMMO, H9J885_BOMMO, H9JA19_BOMMO, H9JBI1_BOMMO, H9JBS0_BOMMO, H9JDK4_BOMMO, H9JLF1_BOMMO, H9JLG8_BOMMO, H9JN97_BOMMO, H9JN98_BOMMO, H9JN99_BOMMO, H9JPZ6_BOMMO, H9JSL5_BOMMO, H9JTY2_BOMMO, H9JUM1_BOMMO, H9JUM2_BOMMO, H9JWA2_BOMMO, H9JWL0_BOMMO, Q53EK0_BOMMO -> Mixed, incl. Aminoacylase activity, and Proline metabolic process
arg, H9IT90_BOMMO, Tan, H9J227_BOMMO, H9J885_BOMMO, H9JA19_BOMMO, H9JBI1_BOMMO, H9JDK4_BOMMO, H9JLF1_BOMMO, H9JN99_BOMMO, H9JUM1_BOMMO, H9JUM2_BOMMO -> Proline metabolic process, and Aminoacylase activity
arg, H9J227_BOMMO, H9J885_BOMMO, H9JA19_BOMMO, H9JBI1_BOMMO, H9JDK4_BOMMO, H9JUM1_BOMMO -> Proline metabolic process, and Urea cycle
H9JN98_BOMMO, H9JSL5_BOMMO, H9JTY2_BOMMO, H9JWA2_BOMMO, H9JWL0_BOMMO -> Biotin transport and metabolism, and Amino acid kinase activity
Srp54, H9J6L7_BOMMO, Srp68, H9JN38_BOMMO, H9JSR0_BOMMO, SRP9 -> Signal recognition particle
H9IWA5_BOMMO, H9IWG3_BOMMO, H9IXI2_BOMMO, H9IYX2_BOMMO, H9J131_BOMMO, H9J8A9_BOMMO, H9J8D6_BOMMO, H9JAR1_BOMMO, H9JBC8_BOMMO, H9JDY1_BOMMO, H9JEV6_BOMMO, H9JKS1_BOMMO, H9JLK1_BOMMO, H9JLK7_BOMMO, H9JPZ5_BOMMO, H9JR55_BOMMO, Q2F5Y9_BOMMO -> Mixed, incl. Histidine metabolism, and Degradation of GABA
H9IWA5_BOMMO, H9IWG3_BOMMO, H9IYX2_BOMMO, H9J8A9_BOMMO, H9JAR1_BOMMO, H9JBC8_BOMMO, H9JDY1_BOMMO, H9JKS1_BOMMO, H9JLK1_BOMMO, H9JPZ5_BOMMO, Q2F5Y9_BOMMO -> Histidine metabolism, and Beta-ureidopropionase activity
H9IYX2_BOMMO, H9JBC8_BOMMO, H9JKS1_BOMMO, H9JPZ5_BOMMO, Q2F5Y9_BOMMO -> Aminotransferase class-III, and Glutamate decarboxylase activity
H9IV13_BOMMO, H9IV80_BOMMO, H9IVX0_BOMMO, H9IXV5_BOMMO, H9IYU6_BOMMO, H9J1X6_BOMMO, H9J2A8_BOMMO, Sirt2, H9J7P0_BOMMO, H9JD52_BOMMO, H9JEN7_BOMMO, H9JGT0_BOMMO, H9JJH0_BOMMO, H9JJQ5_BOMMO, H9JMJ5_BOMMO, H9JNT4_BOMMO, H9JR91_BOMMO, H9JTH2_BOMMO, H9JU42_BOMMO, H9JW97_BOMMO -> Nicotinate and nicotinamide metabolism, and Vitamin B1 (thiamin) metabolism
H9IV80_BOMMO, H9IVX0_BOMMO, H9J1X6_BOMMO, Sirt2, H9J7P0_BOMMO, H9JD52_BOMMO, H9JEN7_BOMMO, H9JGT0_BOMMO, H9JJH0_BOMMO, H9JJQ5_BOMMO, H9JMJ5_BOMMO, H9JTH2_BOMMO, H9JU42_BOMMO, H9JW97_BOMMO -> Nicotinate and nicotinamide metabolism, and Isochorismatase family
H9IV80_BOMMO, Sirt2, H9JD52_BOMMO, H9JEN7_BOMMO, H9JJQ5_BOMMO -> Nicotinate and nicotinamide metabolism
H9J1X6_BOMMO, H9JGT0_BOMMO, H9JJH0_BOMMO, H9JMJ5_BOMMO, H9JU42_BOMMO, H9JW97_BOMMO -> Isochorismatase family, and NAD biosynthetic process
H9IV13_BOMMO, H9IYU6_BOMMO, H9J2A8_BOMMO, H9JNT4_BOMMO, H9JR91_BOMMO -> Lipoic acid metabolism, and Vitamin B1 (thiamin) metabolism
H9J700_BOMMO, H9J7P5_BOMMO, H9JAR4_BOMMO, H9JD44_BOMMO, H9JQY3_BOMMO, H9JSE7_BOMMO -> Inositol monophosphatase family, and Synthesis of pyrophosphates in the cytosol
TH, Spr, PAH, Faah, H9ITR2_BOMMO, H9IUY8_BOMMO, H9IWE0_BOMMO, H9J051_BOMMO, H9J0C2_BOMMO, H9J112_BOMMO, H9J3A0_BOMMO, H9J6X0_BOMMO, Tbh, H9JA80_BOMMO, H9JAJ3_BOMMO, H9JBA9_BOMMO, Kmo, Kynu, H9JCS7_BOMMO, H9JCZ4_BOMMO, Fah, H9JEA7_BOMMO, H9JEA9_BOMMO, GSTz2, H9JEH4_BOMMO, H9JHV8_BOMMO, H9JIC6_BOMMO, H9JKP2_BOMMO, H9JP57_BOMMO, H9JQM7_BOMMO, H9JR23_BOMMO, H9JTH7_BOMMO, H9JX42_BOMMO, H9JXD6_BOMMO, H9JYC8_BOMMO, Q2F5P6_BOMMO -> Mixed, incl. Aromatic amino acid family catabolic process, and Catecholamine metabolic process
TH, Spr, PAH, H9ITR2_BOMMO, H9J0C2_BOMMO, H9J112_BOMMO, H9J3A0_BOMMO, Tbh, H9JBA9_BOMMO, Kmo, Kynu, H9JCZ4_BOMMO, H9JEA7_BOMMO, H9JEA9_BOMMO, H9JEH4_BOMMO, H9JIC6_BOMMO, H9JP57_BOMMO, H9JQM7_BOMMO, H9JR23_BOMMO, H9JYC8_BOMMO, Q2F5P6_BOMMO -> Tryptophan metabolism, and Catecholamine biosynthesis
Kmo, Kynu, H9JCZ4_BOMMO, H9JEA7_BOMMO, H9JEA9_BOMMO, H9JEH4_BOMMO, H9JIC6_BOMMO, H9JP57_BOMMO, H9JQM7_BOMMO, H9JR23_BOMMO, Q2F5P6_BOMMO -> Mixed, incl. Tryptophan catabolic process, and Alanine metabolism
Kmo, Kynu, H9JCZ4_BOMMO, H9JEA9_BOMMO, H9JEH4_BOMMO -> Tryptophan catabolic process, and L-kynurenine metabolic process
TH, Spr, PAH, H9ITR2_BOMMO, H9J0C2_BOMMO, H9J112_BOMMO, H9J3A0_BOMMO, Tbh, H9JBA9_BOMMO, H9JYC8_BOMMO -> Catecholamine biosynthesis, and Pyridoxal-dependent decarboxylase conserved domain
TH, H9J0C2_BOMMO, H9J112_BOMMO, Tbh, H9JBA9_BOMMO -> Pyridoxal-dependent decarboxylase conserved domain, and Catecholamine biosynthesis
eIF3-S5, H9IUH3_BOMMO, H9J2D2_BOMMO, H9J7V0_BOMMO, H9JC69_BOMMO, H9JEE2_BOMMO, H9JFB2_BOMMO, H9JFC9_BOMMO, H9JMB8_BOMMO, H9JRG6_BOMMO, eIF3c, H9JU13_BOMMO, I1E4Y7_BOMMO, EIF3j, eIF3-S8, eIF3-S7, eIF3-S9, eIF3-S4, EIF3k, EIF3i, eIF3-S6, EIF3h -> Formation of cytoplasmic translation initiation complex
Faah, H9IUY8_BOMMO, H9IWE0_BOMMO, H9J051_BOMMO, H9J6X0_BOMMO, H9JA80_BOMMO, H9JAJ3_BOMMO, H9JCS7_BOMMO, Fah, GSTz2, H9JHV8_BOMMO, H9JKP2_BOMMO, H9JTH7_BOMMO, H9JX42_BOMMO, H9JXD6_BOMMO -> Mixed, incl. Tyrosine catabolism, and Acetylpyruvate hydrolase activity
Faah, H9IUY8_BOMMO, H9J6X0_BOMMO, H9JAJ3_BOMMO, H9JCS7_BOMMO, Fah, GSTz2, H9JTH7_BOMMO, H9JX42_BOMMO, H9JXD6_BOMMO -> Tyrosine catabolism, and Acetylpyruvate hydrolase activity
H9J6X0_BOMMO, H9JCS7_BOMMO, Fah, GSTz2, H9JX42_BOMMO -> Tyrosine catabolism
eIF3-S5, H9IUH3_BOMMO, H9J2D2_BOMMO, H9JEE2_BOMMO, H9JFB2_BOMMO, H9JRG6_BOMMO, eIF3c, H9JU13_BOMMO, EIF3j, eIF3-S7, eIF3-S9, eIF3-S4, EIF3k, EIF3i, eIF3-S6, EIF3h -> Eukaryotic translation initiation factor 3 complex
eIF3c, H9JU13_BOMMO, EIF3j, eIF3-S7, eIF3-S9, eIF3-S4 -> Eukaryotic translation initiation factor 3 complex
Dhs, H9IVV4_BOMMO, H9IY58_BOMMO, H9IYD1_BOMMO, Abp, H9IYZ3_BOMMO, H9J0E9_BOMMO, H9J619_BOMMO, Dohh, H9J8G8_BOMMO, H9J8Q5_BOMMO, H9JD26_BOMMO, H9JGQ2_BOMMO, H9JNE6_BOMMO, H9JPP8_BOMMO, H9JRJ9_BOMMO, H9JRK0_BOMMO, H9JT45_BOMMO, H9JT46_BOMMO, Oaz, Mtap, M1Pi, Q1HPR3_BOMMO -> Polyamine metabolic process, and Amino acid salvage
H9IVV4_BOMMO, H9IY58_BOMMO, H9J8Q5_BOMMO, H9JD26_BOMMO, H9JPP8_BOMMO, H9JT45_BOMMO, H9JT46_BOMMO, Oaz, Mtap, Q1HPR3_BOMMO -> Polyamine metabolic process
H9J8Q5_BOMMO, H9JD26_BOMMO, H9JT45_BOMMO, H9JT46_BOMMO, Mtap -> Polyamine biosynthesis, and Spermidine biosynthetic process
H9IYD1_BOMMO, Abp, H9IYZ3_BOMMO, H9J0E9_BOMMO, H9J619_BOMMO, H9J8G8_BOMMO, H9JNE6_BOMMO, H9JRJ9_BOMMO, H9JRK0_BOMMO, M1Pi -> Amino acid salvage, and Miscellaneous transport and binding events
H9J0E9_BOMMO, H9J619_BOMMO, H9J8G8_BOMMO, H9JNE6_BOMMO, M1Pi -> Amino acid salvage
BmSuc2, Htra2, H9ITT8_BOMMO, H9IV89_BOMMO, H9IVA5_BOMMO, H9IVV2_BOMMO, H9IWD8_BOMMO, H9IWI1_BOMMO, H9IX82_BOMMO, H9IX93_BOMMO, H9IXG1_BOMMO, H9IY57_BOMMO, H9IY62_BOMMO, H9IYI3_BOMMO, H9IZB1_BOMMO, H9IZN3_BOMMO, H9J0L5_BOMMO, H9J0L8_BOMMO, H9J0L9_BOMMO, H9J1Q2_BOMMO, H9J294_BOMMO, H9J4P2_BOMMO, H9J6L9_BOMMO, H9J6U7_BOMMO, Amy, H9J828_BOMMO, H9J845_BOMMO, BmSuh, H9J975_BOMMO, H9J9G7_BOMMO, H9JD28_BOMMO, H9JD54_BOMMO, H9JDC0_BOMMO, H9JE21_BOMMO, H9JEH3_BOMMO, H9JFY6_BOMMO, H9JGS8_BOMMO, H9JI83_BOMMO, H9JIW6_BOMMO, H9JKZ9_BOMMO, H9JL36_BOMMO, H9JL37_BOMMO, H9JL59_BOMMO, H9JL84_BOMMO, Glyp, H9JLP3_BOMMO, H9JMU3_BOMMO, H9JMU4_BOMMO, H9JMW3_BOMMO, H9JMY5_BOMMO, H9JPA6_BOMMO, H9JR16_BOMMO, H9JRB7_BOMMO, H9JRM8_BOMMO, H9JSH8_BOMMO, H9JU68_BOMMO, H9JU69_BOMMO, H9JXC5_BOMMO, H9JY74_BOMMO, H9JYF2_BOMMO -> Mixed, incl. Amino sugar and nucleotide sugar metabolism, and Starch and sucrose metabolism
BmSuc2, Htra2, H9IV89_BOMMO, H9IVA5_BOMMO, H9IVV2_BOMMO, H9IWD8_BOMMO, H9IWI1_BOMMO, H9IX82_BOMMO, H9IX93_BOMMO, H9IY57_BOMMO, H9IY62_BOMMO, H9IYI3_BOMMO, H9IZB1_BOMMO, H9IZN3_BOMMO, H9J0L5_BOMMO, H9J0L8_BOMMO, H9J0L9_BOMMO, H9J1Q2_BOMMO, H9J294_BOMMO, H9J4P2_BOMMO, H9J6L9_BOMMO, H9J6U7_BOMMO, Amy, H9J828_BOMMO, H9J845_BOMMO, BmSuh, H9J975_BOMMO, H9JD28_BOMMO, H9JD54_BOMMO, H9JDC0_BOMMO, H9JE21_BOMMO, H9JEH3_BOMMO, H9JFY6_BOMMO, H9JGS8_BOMMO, H9JI83_BOMMO, H9JIW6_BOMMO, H9JKZ9_BOMMO, H9JL36_BOMMO, H9JL37_BOMMO, H9JL59_BOMMO, Glyp, H9JLP3_BOMMO, H9JMU3_BOMMO, H9JMU4_BOMMO, H9JMY5_BOMMO, H9JPA6_BOMMO, H9JR16_BOMMO, H9JRB7_BOMMO, H9JRM8_BOMMO, H9JXC5_BOMMO, H9JY74_BOMMO, H9JYF2_BOMMO -> Mixed, incl. Starch and sucrose metabolism, and Amino sugar and nucleotide sugar metabolism
Htra2, H9IVA5_BOMMO, H9IVV2_BOMMO, H9IWI1_BOMMO, H9IX82_BOMMO, H9IY57_BOMMO, H9IY62_BOMMO, H9IYI3_BOMMO, H9IZB1_BOMMO, H9IZN3_BOMMO, H9J294_BOMMO, H9J4P2_BOMMO, H9J6L9_BOMMO, H9J828_BOMMO, H9J845_BOMMO, H9JD28_BOMMO, H9JD54_BOMMO, H9JDC0_BOMMO, H9JE21_BOMMO, H9JEH3_BOMMO, H9JFY6_BOMMO, H9JGS8_BOMMO, H9JI83_BOMMO, H9JIW6_BOMMO, H9JKZ9_BOMMO, H9JL59_BOMMO, Glyp, H9JLP3_BOMMO, H9JMU3_BOMMO, H9JMU4_BOMMO, H9JMY5_BOMMO, H9JPA6_BOMMO, H9JR16_BOMMO, H9JRM8_BOMMO, H9JY74_BOMMO, H9JYF2_BOMMO -> Amino sugar and nucleotide sugar metabolism, and Glycogen metabolism
H9IVV2_BOMMO, H9IWI1_BOMMO, H9IX82_BOMMO, H9IZB1_BOMMO, H9IZN3_BOMMO, H9J294_BOMMO, H9J4P2_BOMMO, H9J828_BOMMO, H9J845_BOMMO, H9JD28_BOMMO, H9JD54_BOMMO, H9JE21_BOMMO, H9JEH3_BOMMO, H9JFY6_BOMMO, H9JGS8_BOMMO, H9JI83_BOMMO, H9JKZ9_BOMMO, H9JL59_BOMMO, Glyp, H9JLP3_BOMMO, H9JMY5_BOMMO, H9JPA6_BOMMO, H9JR16_BOMMO, H9JRM8_BOMMO, H9JY74_BOMMO, H9JYF2_BOMMO -> Mixed, incl. Galactose catabolism, and Glycogen metabolism
H9IZB1_BOMMO, H9J4P2_BOMMO, H9J845_BOMMO, H9JD28_BOMMO, H9JD54_BOMMO, H9JE21_BOMMO, H9JFY6_BOMMO, H9JGS8_BOMMO, H9JKZ9_BOMMO, H9JL59_BOMMO, Glyp, H9JLP3_BOMMO, H9JMY5_BOMMO, H9JPA6_BOMMO, H9JR16_BOMMO, H9JRM8_BOMMO, H9JY74_BOMMO, H9JYF2_BOMMO -> Mixed, incl. Glycogen metabolism, and Synthesis of GDP-mannose
H9J4P2_BOMMO, H9J845_BOMMO, H9JE21_BOMMO, H9JFY6_BOMMO, H9JKZ9_BOMMO, H9JL59_BOMMO, H9JR16_BOMMO, H9JRM8_BOMMO, H9JY74_BOMMO, H9JYF2_BOMMO -> Mixed, incl. Synthesis of GDP-mannose, and GDP-L-fucose biosynthetic process
H9J4P2_BOMMO, H9J845_BOMMO, H9JKZ9_BOMMO, H9JL59_BOMMO, H9JR16_BOMMO -> Synthesis of GDP-mannose, and Glycosyl transferases group 1
